Polypeptide chain elongation in Rothia aeria F0474

Class: Protein biosynthesis. Proteins placed by automatic annotation (unreviewed entries).

Other members. Genes: efp (HMPREF1324_0881, I0UW45)
